Aminosugar metabolism in Neisseria sicca VK64
Subsystem of AGORA2 Neisseria sicca VK64, a genome-scale metabolic model of Neisseria sicca VK64, version 2.01. It holds 4 reactions and 4 genes.
Reactions are grouped by the subsystem they have in other AGORA2 strains.

1. Glutamine-Fructose-6-Phosphate Transaminase, EC 2.6.1.16
   D-Fructose 6-phosphate + L-glutamine => D-Glucosamine 6-phosphate + L-glutamate  (cytoplasm)
   Genes: HMPREF1051_RS07285

2. UDP-N-Acetylglucosamine Diphosphorylase, EC 2.7.7.23
   N-Acetyl-D-glucosamine 1-phosphate + proton + UTP => Diphosphate + UDP-N-acetyl-alpha-D-glucosamine(2-)  (cytoplasm)
   Genes: HMPREF1051_RS06765 and HMPREF1051_RS06765

3. UDP-N-acetylglucosamine acyltransferase, EC 2.3.1.129
   (R)-3-Hydroxytetradecanoyl-[acyl-carrier protein] + UDP-N-acetyl-alpha-D-glucosamine(2-) <=> acyl carrier protein + UDP-3-O-(3-hydroxytetradecanoyl)-N-acetylglucosamine  (cytoplasm)
   Genes: HMPREF1051_RS09560

4. UDP-N-acetylglucosamine 1-carboxyvinyltransferase (EC 2.5.1.7)
   Phosphoenolpyruvate + UDP-N-acetyl-alpha-D-glucosamine(2-) <=> hydrogenphosphate + UDP-N-acetyl-3-O-(1-carboxyvinyl)-D-glucosamine  (cytoplasm)
   Genes: HMPREF1051_RS01370

Genes: HMPREF1051_RS07285, HMPREF1051_RS09560, HMPREF1051_RS01370, HMPREF1051_RS06765